Septin2
Organism: Mus musculus (translated from human by orthology)
Identifier: P42208
Protein name: Septin-2

Regulation collected from pathway and interaction resources:
Csnk2a1 (Casein kinase II subunit alpha) inhibits Septin2 [HPRD, PhosphoSite, SIGNOR, iPTMnet, phosphoELM; PMID 15150837, 16857012]
Signalling regulators without a cited paper, each inhibits Septin2: Cdc42, Iqgap1 [Wang]
Ar (Androgen receptor) regulates transcription of Septin2 [HTRIdb; PMID 20610535]
Foxp3 (Forkhead box protein P3) regulates transcription of Septin2 [HTRIdb; PMID 20554955]
Phosphorylation at Ser218 by Csnk2a2 [SIGNOR; PMID 16857012]; Csnk2a1 [HPRD, PhosphoSite, SIGNOR, phosphoELM; PMID 16857012]
Binding partners, no direction known: Dazap2 [HPRD, SPIKE; PMID 16189514, 16713569]; Gm49601 [DIP, HINT, HPRD, HuRI, IntAct, Lit-BM-17; PMID 18330356, 33961781, 35271311, 10321247, 24722188, 25416956, 32296183, 32814053]; Septin11 [HINT, IntAct, SPIKE; PMID 17353931, 32910969, 33961781, 35271311, 17145710]; Septin12 [HINT, IntAct; PMID 25588830, 33961781]; Septin2 [DIP, HINT; PMID 17637674]; Septin5 [DIP, HINT, HPRD, HuRI, IntAct, Lit-BM-17; PMID 18330356, 33961781, 35271311, 10321247, 24722188, 25416956, 32296183, 32814053]; Septin6 [BioGRID, HINT, HPRD, InnateDB, IntAct, SPIKE; PMID 17803907, 17229681, 17637674, 24633326, 32910969, 33961781, 34116125, 35271311, 12446710, 16189514, 25416956, 31515488]; Septin8 [HINT, IntAct, SPIKE; PMID 17353931, 32910969, 33961781, 35271311, 17145710]